Organism: Solanum lycopersicum
Source: MapMan bin assignment (PLAZA 5.0)

Genes assigned to this bin (1):
- LOC101266186 (ubiquitin-conjugating enzyme E2 20)

MapMan bin: Cell cycle organisation > mitosis and meiosis > metaphase to anaphase transition > Anaphase-Promoting Complex/Cyclosome (APC/C)-dependent ubiquitination > E2 ubiquitin-conjugating protein
Identifier: 13.3.3.1.2
Parent bin: Cell cycle organisation > mitosis and meiosis > metaphase to anaphase transition > Anaphase-Promoting Complex/Cyclosome (APC/C)-dependent ubiquitination
